Pathway: Folate transport and metabolism - Stereum hirsutum
KEGG pathway shs04981
Organism: Stereum hirsutum (Eukaryotes > Fungi > Basidiomycetes > Agaricomycetes)
Derived from the reference map by orthology, which does not show that the pathway is active here.
Class: Organismal Systems > Digestive system

Genes:
  STEHIDRAFT_119649: nagb/rpia/CoA transferase-like protein [K01934; EC 6.3.3.2]
  STEHIDRAFT_119085: FTHFS-domain-containing protein [K00288; EC 1.5.1.5, 3.5.4.9, 6.3.4.3]
  STEHIDRAFT_157081: hypothetical protein [K25004; EC 1.5.1.53]
  STEHIDRAFT_75044: methylenetetrahydrofolate reduct [K25004; EC 1.5.1.53]
  STEHIDRAFT_121498: P-loop containing nucleoside triphosphate hydrolase protein [K05665; EC 7.6.2.3]
